A KEGG organism pathway
Organism: Hoylesella enoeca (Prokaryotes > Bacteria > Bacteroidota > Hoylesella)
Projected from a reference pathway through KEGG orthologs, so not all of it need apply to this organism.

Reaction sequence 1 (genes listed for only part of it):
Step 1: D-Glyceraldehyde 3-phosphate + Pyruvate <=> 1-Deoxy-D-xylulose 5-phosphate. Pyruvate + D-Glyceraldehyde 3-phosphate <=> 1-Deoxy-D-xylulose 5-phosphate + CO2 (R05636, EC 2.2.1.7). Catalysed by 1-deoxy-D-xylulose-5-phosphate synthase: AS203_08895.
Step 2: 1-Deoxy-D-xylulose 5-phosphate => 2-C-Methyl-D-erythritol 4-phosphate. 2-C-Methyl-D-erythritol 4-phosphate + NADP+ <=> 1-Deoxy-D-xylulose 5-phosphate + NADPH + H+ (R05688, EC 1.1.1.267). Catalysed by 1-deoxy-D-xylulose-5-phosphate reductoisomerase: AS203_10560.
Step 3: 2-C-Methyl-D-erythritol 4-phosphate => 4-(Cytidine 5'-diphospho)-2-C-methyl-D-erythritol. 2-C-Methyl-D-erythritol 4-phosphate + CTP <=> 4-(Cytidine 5'-diphospho)-2-C-methyl-D-erythritol + Diphosphate (R05633, EC 2.7.7.60). Catalysed by 2-C-methyl-D-erythritol 4-phosphate cytidylyltransferase: AS203_10410.
Step 4: 4-(Cytidine 5'-diphospho)-2-C-methyl-D-erythritol => 2-Phospho-4-(cytidine 5'-diphospho)-2-C-methyl-D-erythritol. 4-(Cytidine 5'-diphospho)-2-C-methyl-D-erythritol + ATP <=> 2-Phospho-4-(cytidine 5'-diphospho)-2-C-methyl-D-erythritol + ADP (R05634, EC 2.7.1.148). Catalysed by 4-diphosphocytidyl-2-C-methyl-D-erythritol kinase: AS203_06610.
Step 5: 2-Phospho-4-(cytidine 5'-diphospho)-2-C-methyl-D-erythritol => 2-C-Methyl-D-erythritol 2,4-cyclodiphosphate. 2-Phospho-4-(cytidine 5'-diphospho)-2-C-methyl-D-erythritol <=> 2-C-Methyl-D-erythritol 2,4-cyclodiphosphate + CMP (R05637, EC 4.6.1.12). Catalysed by 2-C-methyl-D-erythritol 2,4-cyclodiphosphate synthase: AS203_11350.
Step 6: 2-C-Methyl-D-erythritol 2,4-cyclodiphosphate => 1-Hydroxy-2-methyl-2-butenyl 4-diphosphate. 2-C-Methyl-D-erythritol 2,4-cyclodiphosphate + 2 Reduced ferredoxin <=> 1-Hydroxy-2-methyl-2-butenyl 4-diphosphate + H2O + 2 Oxidized ferredoxin (R08689, EC 1.17.7.1). Catalysed by (E)-4-hydroxy-3-methylbut-2-enyl-diphosphate synthase: AS203_10995. Alternatively: 1-Hydroxy-2-methyl-2-butenyl 4-diphosphate + H2O + Oxidized flavodoxin <=> 2-C-Methyl-D-erythritol 2,4-cyclodiphosphate + Reduced flavodoxin (R10859, EC 1.17.7.3). Catalysed by (E)-4-hydroxy-3-methylbut-2-enyl-diphosphate synthase: AS203_10995.
Step 7: 1-Hydroxy-2-methyl-2-butenyl 4-diphosphate => Isopentenyl diphosphate. Reaction R05884. No gene is listed for this step.
Step 8: Isopentenyl diphosphate <=> Dimethylallyl diphosphate. Reaction R01123. No gene is listed for this step.

Reaction sequence 2:
Step 1: Dimethylallyl diphosphate + Isopentenyl diphosphate => Geranyl diphosphate. Dimethylallyl diphosphate + Isopentenyl diphosphate <=> Diphosphate + Geranyl diphosphate (R01658, EC 2.5.1.1). Catalysed by geranylgeranyl diphosphate synthase, type II: AS203_09385.
Step 2: Geranyl diphosphate + Isopentenyl diphosphate => trans,trans-Farnesyl diphosphate. Geranyl diphosphate + Isopentenyl diphosphate <=> Diphosphate + trans,trans-Farnesyl diphosphate (R02003, EC 2.5.1.10). Catalysed by geranylgeranyl diphosphate synthase, type II: AS203_09385.
Step 3: trans,trans-Farnesyl diphosphate + Isopentenyl diphosphate => Geranylgeranyl diphosphate. trans,trans-Farnesyl diphosphate + Isopentenyl diphosphate <=> Diphosphate + Geranylgeranyl diphosphate (R02061, EC 2.5.1.29). Catalysed by geranylgeranyl diphosphate synthase, type II: AS203_09385.

Further reactions:
- trans,trans-Farnesyl diphosphate => di-trans,poly-cis-Undecaprenyl diphosphate. trans,trans-Farnesyl diphosphate + 8 Isopentenyl diphosphate <=> di-trans,poly-cis-Undecaprenyl diphosphate + 8 Diphosphate (R06447, EC 2.5.1.31). Catalysed by undecaprenyl diphosphate synthase: AS203_00280.
- trans,trans-Farnesyl diphosphate => all-trans-Octaprenyl diphosphate. trans,trans-Farnesyl diphosphate + 5 Isopentenyl diphosphate <=> all-trans-Octaprenyl diphosphate + 5 Diphosphate (R09248, EC 2.5.1.90). Catalysed by octaprenyl-diphosphate synthase: AS203_11835.

This pathway is Terpenoid backbone biosynthesis - Hoylesella enoeca.
KEGG pathway peo00900
Class: Metabolism > Metabolism of terpenoids and polyketides
